Gut microbiome atlas model msp_1801: Nicotinate and nicotinamide metabolism
Organism: Haemophilus parahaemolyticus (metagenomic species pangenome msp_1801)
11 reactions.
The model file names no subsystems; reactions are grouped by the subsystem or pathway that their identifiers have in BiGG, VMH, KEGG or MetaCyc, so a group may be only a fragment of its pathway.

reaction | equation | compartment | EC | gene rule | PMID
rxn00076: NAD+ phosphohydrolase | H2O + NAD -> AMP + Nicotinamide ribonucleotide | cytosol | 3.6.1.22, 3.6.1.9 | - | -
rxn00105: ATP:nicotinamide-nucleotide adenylyltransferase | ATP + Nicotinamide ribonucleotide <-> NAD + PPi | cytosol | 2.7.7.1, 2.7.7.18 | - | -
rxn01670: Nicotinamide ribonucleotide phosphohydrolase | H2O + Nicotinamide ribonucleotide -> Phosphate + H+ + N-Ribosylnicotinamide | cytosol | 3.1.3.5 | - | -
rxn01671: ATP:N-ribosylnicotinamide 5'-phosphotransferase | ATP + N-Ribosylnicotinamide -> ADP + Nicotinamide ribonucleotide | cytosol | 2.7.1.22 | - | -
rxn00077: ATP:NAD+ 2'-phosphotransferase | ATP + NAD -> NADP + ADP | cytosol | 2.7.1.23 | - | -
rxn00083: NADPH:NAD+ oxidoreductase (B-specific) | NAD + NADPH <-> NADH + NADP | cytosol | 1.6.1.1, 1.6.1.2 | - | -
rxn00138: Deamino-NAD+:ammonia ligase (AMP-forming) | ATP + NH3 + Deamido-NAD -> NAD + PPi + AMP | cytosol | 6.3.1.5 | - | -
rxn01265: Nicotinate D-ribonucleotide:pyrophosphate phosphoribosyltransferase | PPi + Nicotinate ribonucleotide <-> H+ + PRPP + Niacin | cytosol | 2.4.2.11 | - | -
rxn02154: Deamino-NAD+ nucleotidohydrolase | H2O + Deamido-NAD -> AMP + Nicotinate ribonucleotide | cytosol | 3.6.1.9, 3.6.1.22 | - | -
rxn02155: ATP:nicotinamide-nucleotide adenylyltransferase | ATP + Nicotinate ribonucleotide <-> PPi + Deamido-NAD | cytosol | 2.7.7.1, 2.7.7.18 | - | -
rxn02400: Nicotinate D-ribonucleotide phosphohydrolase | H2O + Nicotinate ribonucleotide -> Phosphate + H+ + Nicotinate D-ribonucleoside | cytosol | 3.1.3.5 | - | -